L-serine biosynthesis in Glycine soja

Class: Amino-acid biosynthesis. Proteins placed by automatic annotation (unreviewed entries).

Sub-pathway: L-serine from 3-phospho-D-glycerate
Step 1 of 3: phosphoglycerate dehydrogenase (EC 1.1.1.95). Genes: D0Y65_053963 (A0A445F495), D0Y65_032915 (A0A445IFQ9), D0Y65_028178 (A0A445IT30), D0Y65_021303 (A0A445JIK7), D0Y65_016479 (A0A445JQG1)
  (2R)-3-phosphoglycerate + NAD(+) = 3-phosphooxypyruvate + NADH + H(+) [RHEA:12641]
Step 2 of 3: phosphoserine transaminase (EC 2.6.1.52). Genes: D0Y65_029350 (A0A445HZM5), D0Y65_002932 (A0A445LJE6), D0Y65_001694 (A0A445M3N3)
  O-phospho-L-serine + 2-oxoglutarate = 3-phosphooxypyruvate + L-glutamate [RHEA:14329]
  4-(phosphooxy)-L-threonine + 2-oxoglutarate = (R)-3-hydroxy-2-oxo-4-phosphooxybutanoate + L-glutamate [RHEA:16573]
Step 3 of 3: phosphoserine phosphatase (EC 3.1.3.3). Genes: D0Y65_009918 (A0A0B2QBL5), D0Y65_015249 (A0A0B2QDG9)
  O-phospho-L-serine + H2O = L-serine + phosphate [RHEA:21208]
